A KEGG organism pathway
Organism: Hahella aquimaris (Prokaryotes > Bacteria > other Gammaproteobacteria > Hahella)
Genes are placed on KEGG's reference pathway by orthology. The organism may not use every step.

[Reaction sequence 1]
1) D-Fructose 6-phosphate <=> D-Mannose 6-phosphate. D-Mannose 6-phosphate <=> D-Fructose 6-phosphate (R00772, EC 5.3.1.8). Catalysed by mannose-1-phosphate guanylyltransferase / mannose-6-phosphate isomerase: O5O45_06015.
2) D-Mannose 6-phosphate <=> D-Mannose 1-phosphate (R01818, EC 5.4.2.8). Catalysed by phosphomannomutase / phosphoglucomutase: O5O45_21160, O5O45_28315.
3) D-Mannose 1-phosphate => GDP-mannose. GTP + D-Mannose 1-phosphate <=> Diphosphate + GDP-mannose (R00885, EC 2.7.7.13). Catalysed by mannose-1-phosphate guanylyltransferase: O5O45_10450; mannose-1-phosphate guanylyltransferase / mannose-6-phosphate isomerase: O5O45_06015.

[Further reactions]
D-Fructose => D-Fructose 6-phosphate. ATP + D-Fructose <=> ADP + D-Fructose 6-phosphate (R00760, EC 2.7.1.4). Catalysed by fructokinase: O5O45_29795.
D-Fructose 6-phosphate => D-Fructose 1,6-bisphosphate. ATP + D-Fructose 6-phosphate <=> ADP + D-Fructose 1,6-bisphosphate (R00756, EC 2.7.1.11). Catalysed by ATP-dependent phosphofructokinase / diphosphate-dependent phosphofructokinase: O5O45_31175.
D-Fructose 1,6-bisphosphate => D-Fructose 6-phosphate. D-Fructose 1,6-bisphosphate + H2O <=> D-Fructose 6-phosphate + Orthophosphate (R00762, EC 3.1.3.11). Catalysed by fructose-1,6-bisphosphatase I: fbp (O5O45_28280).
D-Fructose 6-phosphate <=> D-Fructose 1,6-bisphosphate. Diphosphate + D-Fructose 6-phosphate <=> Orthophosphate + D-Fructose 1,6-bisphosphate (R00764, EC 2.7.1.90). Catalysed by ATP-dependent phosphofructokinase / diphosphate-dependent phosphofructokinase: O5O45_31175.
D-Fructose 1,6-bisphosphate <=> D-Glyceraldehyde 3-phosphate. D-Fructose 1,6-bisphosphate <=> Glycerone phosphate + D-Glyceraldehyde 3-phosphate (R01068, EC 4.1.2.13). Catalysed by fructose-bisphosphate aldolase, class II: fba (O5O45_18555).
D-Glyceraldehyde 3-phosphate <=> Glycerone phosphate (R01015, EC 5.3.1.1). Catalysed by triosephosphate isomerase (TIM): tpiA (O5O45_20230).
D-Fructose 1-phosphate <=> Glycerone phosphate + D-Glyceraldehyde (R02568, EC 4.1.2.13). Catalysed by fructose-bisphosphate aldolase, class II: fba.
1,4-beta-D-Mannan => D-Mannose. 1,4-beta-D-Mannan + (n-1) H2O <=> n D-Mannose (R01332, EC 3.2.1.78). Catalysed by mannan endo-1,4-beta-mannosidase: O5O45_24930.
2-(alpha-D-Mannosyl)-3-phosphoglycerate => 2-O-(alpha-D-Mannosyl)-D-glycerate. 2-(alpha-D-Mannosyl)-3-phosphoglycerate + H2O <=> 2-O-(alpha-D-Mannosyl)-D-glycerate + Orthophosphate (R05790, EC 3.1.3.70). Catalysed by mannosyl-3-phosphoglycerate phosphatase: O5O45_24095.
L-Sorbose => D-Sorbitol. D-Sorbitol + FAD <=> FADH2 + L-Sorbose (R02925, EC 1.1.99.21). Catalysed by D-sorbitol/glycerol dehydrogenase (acceptor) large subunit: O5O45_19925.

Name of this pathway: Fructose and mannose metabolism - Hahella aquimaris
KEGG pathway hahh00051
Class: Metabolism > Carbohydrate metabolism

[Modules complete in this genome]
GDP-Man biosynthesis, Fru-6P => GDP-Man (M01000)
